External stimuli response > pathogen > pattern-triggered immunity (PTI) network > fungal elicitor response
Solanum tuberosum, MapMan bin assignment (PLAZA 5.0)

Identifier: 26.9.1.2
Parent bin: External stimuli response > pathogen > pattern-triggered immunity (PTI) network
Child terms with annotated genes: External stimuli response > pathogen > pattern-triggered immunity (PTI) network > fungal elicitor response > CERK1-LYK5 chitin receptor complex (4); External stimuli response > pathogen > pattern-triggered immunity (PTI) network > fungal elicitor response > chitin receptor protein kinase (CEBiP) (1); External stimuli response > pathogen > pattern-triggered immunity (PTI) network > fungal elicitor response > protein kinase (PBL27/RLCK185) (3)

External stimuli response > pathogen > pattern-triggered immunity (PTI) network > fungal elicitor response > CERK1-LYK5 chitin receptor complex (4):
LOC102600521, PGSC0003DMG400028561, LOC102580181, LOC102584774

External stimuli response > pathogen > pattern-triggered immunity (PTI) network > fungal elicitor response > chitin receptor protein kinase (CEBiP) (1):
- PGSC0003DMG400018637

External stimuli response > pathogen > pattern-triggered immunity (PTI) network > fungal elicitor response > protein kinase (PBL27/RLCK185) (3):
- LOC102605405 (serine/threonine-protein kinase CDL1)
- LOC102590835 (serine/threonine-protein kinase CDL1-like)
- LOC102595931 (serine/threonine-protein kinase PBS1)
